Solute transport > primary active transport > V-type ATPase complex > peripheral V1 subcomplex > subunit B
Chara braunii, MapMan bin assignment (PLAZA 5.0)

Identifier: 24.1.1.2.2
Parent bin: Solute transport > primary active transport > V-type ATPase complex > peripheral V1 subcomplex

Genes assigned to this bin (1):
- CBR_g26471
